MapMan bin: Nucleotide metabolism > purines
Species: Sequoiadendron giganteum
Database: MapMan bin assignment (PLAZA 5.0)
Identifier: 6.1
Parent bin: Nucleotide metabolism
Child terms with annotated genes: Nucleotide metabolism > purines > ribonucleotide (RN) anabolism (15); Nucleotide metabolism > purines > GMP biosynthesis (8); Nucleotide metabolism > purines > salvage pathway (5); Nucleotide metabolism > purines > phosphotransfers (8); Nucleotide metabolism > purines > catabolism (7); Nucleotide metabolism > purines > extracellular ATP (5)

Nucleotide metabolism > purines > ribonucleotide (RN) anabolism (15):
SEGI_36858, SEGI_14806, SEGI_37742, SEGI_09670, SEGI_03130, SEGI_17525, SEGI_14905, SEGI_05430, SEGI_04750, SEGI_03509, SEGI_30099, SEGI_34284, SEGI_12838, SEGI_27631, SEGI_27039

Nucleotide metabolism > purines > GMP biosynthesis (8):
SEGI_05687, SEGI_06514, SEGI_10668, SEGI_12484, SEGI_19699, SEGI_35203, SEGI_36572, SEGI_39577

Nucleotide metabolism > purines > salvage pathway (5):
SEGI_03623 SEGI_18090 SEGI_19122 SEGI_35216 SEGI_35336

Nucleotide metabolism > purines > phosphotransfers (8):
SEGI_06255, SEGI_07636, SEGI_12729, SEGI_15762, SEGI_16229, SEGI_19852, SEGI_37853, SEGI_38554

Nucleotide metabolism > purines > catabolism (7):
SEGI_32320, SEGI_33451, SEGI_00531, SEGI_27952, SEGI_16160, SEGI_33649, SEGI_29992

Nucleotide metabolism > purines > extracellular ATP (5):
SEGI_03567, SEGI_10554, SEGI_17311, SEGI_25082, SEGI_28716
